Organism: Polymorphobacter multimanifer. Proteins placed by automatic annotation (unreviewed entries).

Sub-pathway: (R)-lactate from methylglyoxal
Step 2 of 2: hydroxyacylglutathione hydrolase (EC 3.1.2.6). Genes: gloB (FHS79_001111, A0A841L2B1)
  an S-(2-hydroxyacyl)glutathione + H2O = a 2-hydroxy carboxylate + glutathione + H(+) [RHEA:21864]

Pathway: methylglyoxal degradation (secondary metabolite metabolism) in Polymorphobacter multimanifer.
